One subsystem of EMBL GEMs Zimmermannella bifida NBRC 103089, a genome-scale metabolic model of Zimmermannella bifida NBRC 103089: 13 reactions and 15 genes.
The model file names no subsystems; reactions are grouped by the subsystem or pathway that their identifiers have in BiGG, VMH, KEGG or MetaCyc, so a group may be only a fragment of its pathway.

1. Aspartate kinase, EC 2.7.2.4
   L-Aspartate + ATP <=> 4-Phospho-L-aspartate + ADP  (cytosol)
   Genes: WP_066059257.1

2. Aspartate-semialdehyde dehydrogenase, EC 1.2.1.11
   L-Aspartate 4-semialdehyde + NADP+ + Phosphate <=> 4-Phospho-L-aspartate + H+ + NADPH  (cytosol)
   Genes: WP_066059254.1

3. Homoserine dehydrogenase (NADPH), EC 1.1.1.3
   L-Homoserine + NADP+ <=> L-Aspartate 4-semialdehyde + H+ + NADPH  (cytosol)
   Genes: WP_066054646.1

4. Dihydrodipicolinate synthase
   L-Aspartate 4-semialdehyde + Pyruvate => 2,3-Dihydrodipicolinate + H+ + 2 H2O  (cytosol)
   Genes: WP_066056720.1 or WP_083524594.1

5. Dihydrodipicolinate reductase (NADPH), EC 1.3.1.26
   2,3-Dihydrodipicolinate + H+ + NADPH => NADP+ + 2,3,4,5-Tetrahydrodipicolinate  (cytosol)
   Genes: WP_066054775.1

6. Tetrahydrodipicolinate succinylase, EC 2.3.1.117
   H2O + Succinyl-CoA + 2,3,4,5-Tetrahydrodipicolinate => CoA + N-Succinyl-2-L-amino-6-oxoheptanedioate  (cytosol)

7. Succinyldiaminopimelate transaminase, EC 2.6.1.17
   2-Oxoglutarate + N-Succinyl-LL-2,6-diaminoheptanedioate <=> L-Glutamate + N-Succinyl-2-L-amino-6-oxoheptanedioate  (cytosol)
   Genes: WP_066057697.1

8. Homoserine kinase, EC 2.7.1.39
   ATP + L-Homoserine => ADP + H+ + O-Phospho-L-homoserine  (cytosol)
   Genes: WP_066054649.1

9. Threonine synthase, EC 4.2.3.1
   H2O + O-Phospho-L-homoserine => Phosphate + L-Threonine  (cytosol)
   Genes: WP_066056903.1

10. Succinyl-diaminopimelate desuccinylase, EC 3.5.1.18
   H2O + N-Succinyl-LL-2,6-diaminoheptanedioate => LL-2,6-Diaminoheptanedioate + Succinate  (cytosol)
   Genes: WP_066055348.1 or WP_066055604.1

11. Diaminopimelate epimerase, EC 5.1.1.7
   LL-2,6-Diaminoheptanedioate <=> Meso-2,6-Diaminoheptanedioate  (cytosol)

12. Diaminopimelate decarboxylase, EC 4.1.1.20
   Meso-2,6-Diaminoheptanedioate + H+ => CO2 + L-Lysine  (cytosol)
   Genes: WP_066054642.1 or WP_066057495.1

13. Lysine decarboxylase, EC 4.1.1.18
   H+ + L-Lysine => 1,5-Diaminopentane + CO2  (cytosol)
   Genes: WP_066059487.1 or WP_083524438.1

Subsystem: Threonine and Lysine Metabolism